Organism: Rattus norvegicus (translated from human by orthology)

Regulation collected from pathway and interaction resources:
- Binding partners, no direction known: Abl1 [DOMINO, SPIKE; PMID 17474147]; Crk [DOMINO, SPIKE; PMID 17474147]; Fyn [DOMINO, SPIKE; PMID 17474147]; Grb2 [DOMINO, SPIKE; PMID 17474147]; Nck1 [DOMINO, SPIKE; PMID 17474147]; Src [DOMINO, SPIKE; PMID 17474147]; Stx11 [HPRD, SPIKE; PMID 16169070]; Vps35 [HINT, Lit-BM-17; PMID 22673115, 24344282, 27889239, 33961781, 35271311]

Target: Snx3
Identifier: Q5U211
Protein name: Sorting nexin-3